One subsystem of Gut microbiome atlas model msp_1469, a genome-scale metabolic model of unclassified Oscillibacter (metagenomic species pangenome msp_1469): 41 reactions.
The model file names no subsystems; reactions are grouped by the subsystem or pathway that their identifiers have in BiGG, VMH, KEGG or MetaCyc, so a group may be only a fragment of its pathway.

1. ATP phosphohydrolase (protein-secreting), EC 3.6.1.3, 3.6.1.5, 3.6.1.8, 3.6.1.15, 3.6.3.1, 3.6.3.2, 3.6.3.3, 3.6.3.4, 3.6.3.5, 3.6.3.6, 3.6.3.7, 3.6.3.8, 3.6.3.9, 3.6.3.10, 3.6.3.11, 3.6.3.12, 3.6.3.14, 3.6.3.15, 3.6.3.16, 3.6.3.17, 3.6.3.18, 3.6.3.19, 3.6.3.20, 3.6.3.21, 3.6.3.22, 3.6.3.23, 3.6.3.24, 3.6.3.25, 3.6.3.26, 3.6.3.27, 3.6.3.28, 3.6.3.29, 3.6.3.30, 3.6.3.31, 3.6.3.32, 3.6.3.33, 3.6.3.34, 3.6.3.35, 3.6.3.36, 3.6.3.37, 3.6.3.38, 3.6.3.39, 3.6.3.40, 3.6.3.41, 3.6.3.42, 3.6.3.43, 3.6.3.44, 3.6.3.46, 3.6.3.47, 3.6.3.48, 3.6.3.49, 3.6.3.50, 3.6.3.51, 3.6.3.52, 3.6.3.53, 3.6.4.1, 3.6.4.2, 3.6.4.3, 3.6.4.4, 3.6.4.5, 3.6.4.6, 3.6.4.7, 3.6.4.8, 3.6.4.9, 3.6.4.10, 3.6.4.11, 3.6.1.-
   H2O + ATP => ADP + Phosphate + H+  (cytosol)

2. ATP pyrophosphohydrolase, EC 3.6.1.8
   H2O + ATP => PPi + AMP  (cytosol)

3. ATP pyrophosphate-lyase (cyclizing), EC 4.6.1.1
   ATP => PPi + cAMP  (cytosol)

4. ATP:AMP phosphotransferase, EC 2.7.4.3
   ATP + AMP <=> 2 ADP  (cytosol)

5. Adenosine 5'-monophosphate phosphohydrolase, EC 3.1.3.5, 3.1.3.5
   H2O + AMP => Phosphate + H+ + Adenosine  (cytosol)

6. AMP:pyrophosphate phosphoribosyltransferase, EC 2.4.2.7, 2.4.2.8
   PRPP + Adenine => PPi + AMP  (cytosol)

7. Guanosine-3',5'-bis(diphosphate) 3'-pyrophosphohydrolase, EC 3.1.7.2
   H2O + Guanosine 3',5'-bis(diphosphate) => PPi + GDP  (cytosol)

8. Guanosine 5'-triphosphate pyrophosphohydrolase, EC 3.6.1.8, 3.6.1.19
   H2O + GTP => PPi + GMP  (cytosol)

9. ATP:(d)GMP phosphotransferase, EC 2.7.4.8
   ATP + GMP <=> ADP + GDP  (cytosol)

10. Guanosine 5'-monophosphate phosphohydrolase, EC 3.1.3.5, 3.1.3.5
   H2O + GMP => Phosphate + H+ + Guanosine  (cytosol)

11. guanosine:orthophosphate ribosyltransferase, EC 2.4.2.1, 2.4.2.15
   Phosphate + H+ + Guanosine <=> Guanine + Ribose 1-phosphate  (cytosol)

12. Deoxyguanosine:orthophosphate ribosyltransferase, EC 2.4.2.1, 2.4.2.4
   Phosphate + H+ + Deoxyguanosine <=> Guanine + deoxyribose-1-phosphate  (cytosol)

13. ATP:GTP 3'-pyrophosphotransferase, EC 2.7.6.5
   ATP + GTP => AMP + Guanosine 5'-triphosphate,3'-diphosphate  (cytosol)

14. GTP:pyruvate O2-phosphotransferase, EC 2.7.1.40
   GDP + Phosphoenolpyruvate => Pyruvate + GTP  (cytosol)

15. GTP pyrophosphate-lyase (cyclizing), EC 4.6.1.1, 4.6.1.2
   GTP => PPi + cGMP  (cytosol)

16. 3'-Phosphoadenylylsulfate nucleotidohydrolase, EC 3.6.1.9, 3.6.2.2
   H2O + 3-phosphoadenylylsulfate => Adenosine 3-5-bisphosphate + Sulfate + H+  (cytosol)

17. Inosine 5'-triphosphate pyrophosphohydrolase, EC 3.6.1.8, 3.6.1.19
   H2O + ITP => PPi + IMP  (cytosol)

18. Inosine 5'-monophosphate phosphohydrolase, EC 3.1.3.5, 3.1.3.5
   H2O + IMP => Phosphate + H+ + Inosine  (cytosol)

19. IMP:L-aspartate ligase (GDP-forming), EC 6.3.4.4
   GTP + L-Aspartate + IMP <=> Phosphate + GDP + 2 H+ + Adenylosuccinate  (cytosol)

20. N6-(1,2-Dicarboxyethyl)AMP AMP-lyase, EC 4.3.2.2
   Adenylosuccinate <=> AMP + Fumarate  (cytosol)

21. 5-Phosphoribosylamine:pyrophosphate phosphoribosyltransferase, EC 2.4.2.14
   H2O + L-Glutamine + PRPP => PPi + L-Glutamate + 5-Phosphoribosylamine  (cytosol)

22. 5-Phospho-D-ribosylamine:glycine ligase (ADP-forming), EC 6.3.4.13
   ATP + Glycine + 5-Phosphoribosylamine => ADP + Phosphate + H+ + GAR  (cytosol)

23. IMP:pyrophosphate phosphoribosyltransferase, EC 2.4.2.8
   PRPP + HYXN => PPi + IMP  (cytosol)

24. Xanthine:NAD+ oxidoreductase, EC 1.17.1.4, 1.1.1.204
   H2O + NAD + HYXN <=> NADH + H+ + XAN  (cytosol)

25. xanthine:NAD+ oxidoreductase, EC 1.17.1.4, 1.1.1.204
   H2O + NAD + XAN => NADH + H+ + Urate  (cytosol)

26. XMP:pyrophosphate phosphoribosyltransferase, EC 2.4.2.22, 2.4.2.8
   PRPP + XAN => PPi + XMP  (cytosol)

27. Xanthosine-5'-phosphate:L-glutamine amido-ligase (AMP-forming), EC 6.3.5.2
   H2O + ATP + L-Glutamine + XMP => PPi + AMP + L-Glutamate + H+ + GMP  (cytosol)

28. Xanthosine 5'-phosphate phosphohydrolase, EC 3.1.3.5, 3.1.3.5
   H2O + XMP => Phosphate + H+ + Xanthosine  (cytosol)

29. 2'-Deoxyguanosine 5'-monophosphate phosphohydrolase, EC 3.1.3.5, 3.1.3.5
   H2O + dGMP => Phosphate + H+ + Deoxyguanosine  (cytosol)

30. dGTP triphosphohydrolase, EC 3.1.5.1
   H+ + Deoxyguanosine + Triphosphate => H2O + dGTP  (cytosol)

31. allantoate amidinohydrolase (decarboxylating), EC 3.5.3.9
   H2O + 2 H+ + Allantoate => CO2 + NH3 + Ureidoglycine  (cytosol)

32. Ureidoglycine aminohydrolase, EC 3.5.3.9
   H2O + Ureidoglycine <=> NH3 + Ureidoglycolate  (cytosol)

33. Ureidoglycolate amidohydrolase (decarboxylating), EC 3.5.3.19
   H2O + 2 H+ + Ureidoglycolate <=> CO2 + 2 NH3 + Glyoxalate  (cytosol)

34. 2',3'-Cyclic AMP 3'-nucleotidohydrolase, EC 3.1.4.16
   H2O + 2',3'-Cyclic AMP => 3'-AMP  (cytosol)

35. 3'-Adenosine monophosphate phosphohydrolase, EC 3.1.3.6
   H2O + 3'-AMP => Phosphate + H+ + Adenosine  (cytosol)

36. 5'-Phosphoribosylformylglycinamide:L-glutamine amido-ligase, EC 6.3.5.3
   H2O + ATP + L-Glutamine + N-Formyl-GAR => ADP + Phosphate + L-Glutamate + H+ + 5'-Phosphoribosylformylglycinamidine  (cytosol)

37. 2-(Formamido)-N1-(5-phosphoribosyl)acetamidine cyclo-ligase, EC 6.3.3.1
   ATP + 5'-Phosphoribosylformylglycinamidine <=> ADP + Phosphate + H+ + AIR  (cytosol)

38. 1-(5-Phosphoribosyl)-5-amino-4-carboxyimidazole:L-aspartate ligase, EC 6.3.2.6
   ATP + L-Aspartate + 5'-Phosphoribosyl-4-carboxy-5-aminoimidazole => ADP + Phosphate + 2 H+ + SAICAR  (cytosol)

39. 2',3'-Cyclic GMP 3'-nucleotidohydrolase, EC 3.1.4.16
   H2O + 2',3'-Cyclic GMP => Gp  (cytosol)

40. Guanosine 3'-phosphate phosphohydrolase, EC 3.1.3.6
   H2O + Gp => Phosphate + H+ + Guanosine  (cytosol)

41. Ribonucleotide reductase: GTP, EC 1.17.4.2
   GTP + trdrd => H2O + dGTP + trdox  (cytosol)

Subsystem: Purine metabolism